LPS lipid A biosynthesis in Flavobacterium hercynium

Class: Bacterial outer membrane biogenesis. Proteins placed by automatic annotation (unreviewed entries).

Member: UDP-3-O-(3-hydroxymyristoyl)glucosamine N-acyltransferase (EC 2.3.1.191). Genes: lpxD (B0A66_15405, A0A226H2A6), lpxD (B0A66_00045, A0A226HSK9)
  a UDP-3-O-[(3R)-3-hydroxyacyl]-alpha-D-glucosamine + a (3R)-hydroxyacyl-[ACP] = a UDP-2-N,3-O-bis[(3R)-3-hydroxyacyl]-alpha-D-glucosamine + holo-[ACP] + H(+) [RHEA:53836]
